KBase model GCF_000022305.1: Lysine biosynthesis
Organism: [Acidovorax] ebreus TPSY
10 reactions and 7 genes.
The model file names no subsystems; reactions are grouped by the subsystem or pathway that their identifiers have in BiGG, VMH, KEGG or MetaCyc, so a group may be only a fragment of its pathway.

1. L-2-Aminoadipate:2-oxoglutarate aminotransferase (rxn01423_c0), EC 2.6.1.39
   2-Oxoglutarate + L-2-Aminoadipate <=> L-Glutamate + 2-Oxoadipate  (cytosol)
   Genes: DTPSY_RS15625

2. Succinyl-CoA:2,3,4,5-tetrahydropyridine-2,6-dicarboxylate N-succinyltransferase (rxn03031_c0), EC 2.3.1.117
   CoA + N-Succinyl-L-2-amino-6-oxopimelate => H2O + Succinyl-CoA + tetrahydrodipicolinate  (cytosol)
   Genes: DTPSY_RS09495

3. rxn03012 (rxn03012_c0), EC 3.5.99.-
   L-2-Amino-6-oxopimelate <=> H2O + H+ + tetrahydrodipicolinate  (cytosol)

4. N-Succinyl-LL-2,6-diaminoheptanedioate amidohydrolase (rxn01973_c0), EC 3.5.1.18
   H2O + N-Succinyl-L-2,6-diaminopimelate <=> Succinate + LL-2,6-Diaminopimelate  (cytosol)
   Genes: DTPSY_RS09505

5. LL-2,6-Diaminoheptanedioate 2-epimerase (rxn01974_c0), EC 5.1.1.7
   LL-2,6-Diaminopimelate <=> meso-2,6-Diaminopimelate  (cytosol)
   Genes: DTPSY_RS15005

6. UDP-N-acetylmuramoyl-L-alanyl-D-glutamate:(L)-meso-2,6-diaminoheptanedioate gamma-ligase (ADP-forming) (rxn02011_c0), EC 6.3.2.13
   ATP + meso-2,6-Diaminopimelate + UDP-N-acetylmuramoyl-L-alanyl-D-glutamate => ADP + Phosphate + H+ + UDP-N-acetylmuramoyl-L-alanyl-D-gamma-glutamyl-meso-2-6-diaminopimelate  (cytosol)
   Genes: DTPSY_RS14940

7. UDP-N-acetylmuramoyl-L-alanyl-D-glutamyl-meso-2,6-diaminoheptanedioate:D-alanyl-D-alanine ligase(ADP-forming) (rxn03164_c0), EC 6.3.2.10, 6.3.2.15
   ATP + Ala-Ala + UDP-N-acetylmuramoyl-L-alanyl-D-gamma-glutamyl-meso-2-6-diaminopimelate => ADP + Phosphate + H+ + UDP-N-acetylmuramoyl-L-alanyl-D-glutamyl-6-carboxy-L-lysyl-D-alanyl- D-alanine  (cytosol)

8. meso-2,6-diaminoheptanedioate:NADP+ oxidoreductase (deaminating) (rxn01991_c0), EC 1.4.1.16
   H2O + NADP + meso-2,6-Diaminopimelate <=> NADPH + NH3 + H+ + L-2-Amino-6-oxopimelate  (cytosol)
   Genes: DTPSY_RS11265

9. meso-2,6-diaminoheptanedioate carboxy-lyase (L-lysine-forming) (rxn00313_c0), EC 4.1.1.20
   H+ + meso-2,6-Diaminopimelate => CO2 + L-Lysine  (cytosol)
   Genes: DTPSY_RS03440

10. 2,3,4,5-Tetrahydrodipicolinate:NADP+ oxidoreductase (rxn02929_c0), EC 1.3.1.26
   NADPH + H+ + Dihydrodipicolinate => NADP + tetrahydrodipicolinate  (cytosol)